Organism: Allorhizobium ampelinum S4. Proteins placed by automatic annotation (unreviewed entries).

Sub-pathway: sirohydrochlorin from precorrin-2
Step 1 of 1: precorrin-2 dehydrogenase (EC 1.3.1.76). Genes: cysG (Avi_2146, B9JWA2), cysG (Avi_5891, B9K233)
  precorrin-2 + NAD(+) = sirohydrochlorin + NADH + 2 H(+) [RHEA:15613]

Not placed at a step:
Other members. Genes: cobA (Avi_2624, B9JXA6)

Pathway: siroheme biosynthesis (porphyrin-containing compound metabolism) in Allorhizobium ampelinum S4.
